Sulfur relay system - Plautia stali symbiont
KEGG pathway psts04122
Organism: Plautia stali symbiont (Prokaryotes > Bacteria > Enterobacteria > unclassified Enterobacteriaceae)
Genes are placed on KEGG's reference pathway by orthology. The organism may not use every step.
Only part of this genome's gene assignments is listed here.
Class: Genetic Information Processing > Folding, sorting and degradation

Ubiquitin and ubiquitin-like proteins (Ubls) are signalling messengers that control many cellular functions, such as cell proliferation, apoptosis, and DNA repair. It is suggested that Ub-protein modification evolved from prokaryotic sulfurtransfer systems. Molybdenum cofactor (Moco) and thiamin are sulfur-containing cofactors whose biosynthesis includes a key sulfur transfer step that uses unique sulfur carrier proteins, MoaD and ThiS. Ubiquitin, MoaD, and ThiS are all structurally related proteins whose C-termini are activated through adenylation by homologous E1-like enzymes. s2T biosynthesis may share similar chemistry with Moco and thiamin synthesis. In Saccharomyces cerevisiae, Urm1 and Uba4 function as part of a ubl protein conjugation system, though they have sequence homology to bacterial sulfur-transfer enzymes and the ability to function in sulfur transfer.

[Interactions and regulation (reference wiring, genes placed by orthology)]
- E05_26860 [iscS] activates E05_26810 [TST].
- E05_26860 [iscS] activates E05_43180 [tusA].
- E05_43180 [tusA] activates E05_40800 [tusD].
- E05_40800 [tusD] activates E05_40790 [tusC] and yccK.
- yccK activates E05_36390 [mnmA] by binding.
- E05_08750 [moaD] binds E05_09730 [moeB]/E05_04720 [moeZR].
- E05_08750 [moaD] activates E05_08760 [MOCS2B].
- E05_26860 [iscS] activates E05_09730 [moeB]/E05_04720 [moeZR].
- E05_40780 [tusB] activates E05_40790 [tusC].
- E05_26860 [iscS] activates E05_49000 [thiI].

[Genes]
- E05_36390: tRNA (5-methylaminomethyl-2-thiouridylate)-methyltransferase [K00566; EC 2.8.1.13]
- E05_26810: thiosulfate/3-mercaptopyruvate sulfurtransferase [K01011; EC 2.8.1.1, 2.8.1.2]
- E05_49000: thiamine biosynthesis/tRNA modification protein ThiI [K03151; EC 2.8.1.4]
- E05_04700: sulfur carrier protein [K03154]
- E05_08760: molybdopterin synthase catalytic subunit [K03635; EC 2.8.1.12]
- E05_08750: sulfur-carrier protein [K03636]
- E05_08740: cyclic pyranopterin monophosphate synthase [K03637; EC 4.6.1.17]
- E05_08730: molybdopterin adenylyltransferase [K03638; EC 2.7.7.75]
- E05_08720: GTP 3',8-cyclase [K03639; EC 4.1.99.22]
- E05_39620: molybdopterin adenylyltransferase [K03831; EC 2.7.7.75]
- E05_43180: sirA family protein [K04085; EC 2.8.1.-]
- E05_26860: cysteine desulfurase IscS [K04487; EC 2.8.1.7]
- E05_40800: sulfur relay protein TusD/DsrE [K07235; EC 2.8.1.-]
- E05_40790: sulfur relay protein TusC/DsrF [K07236]
- E05_40780: hypothetical protein [K07237]
- yccK (E05_11280): sulfite reductase [K11179; EC 2.8.1.-]
- E05_09730: molybdopterin-synthase adenylyltransferase [K21029; EC 2.7.7.80]
- E05_04720: sulfur-carrier protein adenylyltransferase/sulfurtransferase [K21147; EC 2.7.7.80, 2.7.7.-, 2.8.1.11, 2.8.1.-]
